Taurine and hypotaurine metabolism - Delftia acidovorans
KEGG pathway dac00430
Organism: Delftia acidovorans (Prokaryotes > Bacteria > Betaproteobacteria > Delftia)
Genes are placed on KEGG's reference pathway by orthology. The organism may not use every step.
Class: Metabolism > Metabolism of other amino acids

Phosphate acetyltransferase-acetate kinase pathway, acetyl-CoA => acetate (module M00579, complete in this genome)
(1) Acetyl-CoA <=> Acetyl phosphate. Acetyl-CoA + Orthophosphate <=> CoA + Acetyl phosphate (R00230, EC 2.3.1.8). Catalysed by phosphate acetyltransferase: Daci_0755.
(2) Acetyl phosphate <=> Acetate. ATP + Acetate <=> ADP + Acetyl phosphate (R00315, EC 2.7.2.1). Catalysed by acetate kinase: Daci_0754.

Further reactions
Sulfoacetaldehyde => Acetyl phosphate + Sulfite. Sulfoacetaldehyde + Orthophosphate <=> Acetyl phosphate + Sulfite (R05651, EC 2.3.3.15). Catalysed by sulfoacetaldehyde acetyltransferase: Daci_1992.
Taurine => Sulfoacetaldehyde. Taurine + H2O + 2 Ferricytochrome c <=> Sulfoacetaldehyde + Ammonia + 2 Ferrocytochrome c + 2 H+ (R01685, EC 1.4.2.-). Catalysed by taurine dehydrogenase small subunit: Daci_2020; taurine dehydrogenase large subunit: Daci_2019.
Taurine => 5-L-Glutamyl-taurine. (5-L-Glutamyl)-peptide + Taurine <=> Peptide + 5-L-Glutamyl-taurine (R01687, EC 2.3.2.2). Catalysed by gamma-glutamyltranspeptidase / glutathione hydrolase: Daci_0780, Daci_1435, Daci_2120, Daci_3783, Daci_4564.

Modules complete in this genome
Phosphate acetyltransferase-acetate kinase pathway, acetyl-CoA => acetate (M00579)
